One subsystem of AGORA2 Granulicatella elegans ATCC 700633, a genome-scale metabolic model of Granulicatella elegans ATCC 700633, version 2.01: 131 reactions and 114 genes.
Reactions are grouped by the subsystem they have in other AGORA2 strains.

1. Demand for ATP, Cytosolic
   ATP + H2O → ADP + H+ + phosphate  (cytoplasm)
   MetaNetX MNXR892

2. DNA replication
   → DNA replication  (cytoplasm)
   Genes: g.2649.peg.971 and g.2649.peg.1155 and (g.2649.peg.197 or g.2649.peg.1084) and g.2649.peg.1651 and g.2649.peg.208 and g.2649.peg.1212 and (g.2649.peg.1147 or g.2649.peg.1498) and g.2649.peg.68 and g.2649.peg.628 and g.2649.peg.1380 and g.2649.peg.250 and g.2649.peg.1017 and g.2649.peg.1535 and g.2649.peg.1263 and g.2649.peg.678 and g.2649.peg.1060 and g.2649.peg.400 and g.2649.peg.1673 and unknown gene and g.2649.peg.1444 and g.2649.peg.943 and g.2649.peg.1445 and g.2649.peg.1486

3. Protein biosynthesis
   → Protein biosynthesis  (cytoplasm)
   Genes: g.2649.peg.937 and g.2649.peg.1132 and g.2649.peg.820 and g.2649.peg.1202 and g.2649.peg.434 and g.2649.peg.1067 and g.2649.peg.1358 and g.2649.peg.327 and g.2649.peg.1054 and g.2649.peg.849 and g.2649.peg.1182 and (g.2649.peg.1091 or g.2649.peg.684) and g.2649.peg.193 and g.2649.peg.852 and g.2649.peg.1328 and g.2649.peg.1069 and g.2649.peg.1530 and g.2649.peg.431 and g.2649.peg.1152 and g.2649.peg.454 and g.2649.peg.1210 and g.2649.peg.1039 and g.2649.peg.803 and g.2649.peg.1367 and g.2649.peg.1126 and g.2649.peg.1510 and g.2649.peg.355 and g.2649.peg.1532 and g.2649.peg.1014 and g.2649.peg.811 and g.2649.peg.1090 and g.2649.peg.435 and g.2649.peg.1377 and g.2649.peg.568 and (g.2649.peg.876 or g.2649.peg.70) and g.2649.peg.574 and g.2649.peg.1311 and g.2649.peg.1503 and g.2649.peg.300 and g.2649.peg.1307 and g.2649.peg.1637 and g.2649.peg.1613 and g.2649.peg.1265 and g.2649.peg.805 and unknown gene and g.2649.peg.1552 and g.2649.peg.1554 and g.2649.peg.278 and g.2649.peg.953 and g.2649.peg.1128 and g.2649.peg.776 and g.2649.peg.1110 and g.2649.peg.1492 and g.2649.peg.1138 and g.2649.peg.349 and g.2649.peg.1026 and g.2649.peg.146 and g.2649.peg.623 and g.2649.peg.1658 and g.2649.peg.1485 and g.2649.peg.880 and g.2649.peg.414 and g.2649.peg.1300 and g.2649.peg.1245 and g.2649.peg.1349 and g.2649.peg.1184 and g.2649.peg.425 and g.2649.peg.1599 and g.2649.peg.1527 and g.2649.peg.1664 and g.2649.peg.1417 and g.2649.peg.1215 and g.2649.peg.1415 and g.2649.peg.1533 and g.2649.peg.1278 and g.2649.peg.1593 and g.2649.peg.1466

4. RNA transcription
   → RNA transcription  (cytoplasm)
   Genes: g.2649.peg.1046 and g.2649.peg.1374 and g.2649.peg.1517 and g.2649.peg.1446 and g.2649.peg.406 and g.2649.peg.1474 and g.2649.peg.1514 and g.2649.peg.1524 and g.2649.peg.1051 and unknown gene and g.2649.peg.1342 and g.2649.peg.555 and g.2649.peg.445

Boundary reactions, cytoplasm, leaves the system: 4-Hydroxy-benzyl alcohol; 5-Methylthio-D-ribose; Sodium; L-homocysteine; teichuronic acid (GlcA + GalNac, 45 repeating unit).

Boundary reactions, cytoplasm, both ways: 4,5-dihydroxy-2,3-pentanedione; Produced biomass; Peptidoglycan polymer (n-1 subunits).

Boundary reactions, extracellular, both ways: meso-2,6-Diaminoheptanedioate; 2-Dehydro-3-deoxy-D-gluconate; 2-Demethylmenaquinone 8; 3-methyl-2-oxopentanoate; 4-Amino-5-hydroxymethyl-2-methylpyrimidine; 7-Aminoclonazepam; Acetate; Acetaldehyde; N-acetyl-D-glucosamine; Adenosylcobalamin; L-alanine; L-alanyl-L-aspartate; L-alanyl-L-glutamine; L-alanyl-L-glutamate; L-alanylglycine; L-alanyl-L-histidine; L-alanyl-L-leucine; L-alanyl-L-threonine; 7-Amino Nitrozepam; L-arabinose; Arbutin; L-arginine; Arsenobetaine; L-asparagine; Biotin; calcium(2+); Cadmium; cellobiose; L-cysteinylglycine; Chloramphenicol; Chloride; Carbon dioxide; Co2+; cytosine; Cu2+; Cytidine; Clonazepam; Gemcitabine; 2,2-Difluorodeoxyuridine; 2-deoxy-D-ribose; Ethanol; Fe3+; Folate; Formate; D-Fructose; galactitol; D-Glucosamine; D-glucose; L-glutamine; Glycyl-L-asparagine; Glycyl-L-aspartate; glycine betaine; Glycerol 3-phosphate; Gly-Cys; Glycyl-L-glutamine; Glycyl-L-glutamate; Glycylleucine; Glycyl-L-methionine; Glycylphenylalanine; Glycylproline; Glycyl-L-tyrosine; Guanine; proton; Water; Hg2+; L-histidine; L-isoleucine; potassium; D-lactate; L-lactate; L-leucine; L-lysine; Maltose; D-Mannose; D-Methionine; L-methionine; L-methionyl-L-alanine; L-Methionine Sulfoxide; magnesium; Mn2+; D-Mannitol; Menaquinone 8; Sodium; Nicotinate; Nitrosochloramphenicol; Ammonium; Nitrazepam, Benzalin, Neozepam; O2; Ornithine; Lead; L-phenylalanine; Protoheme; hydrogenphosphate; (R)-Pantothenate; L-proline; Putrescine; Pyridoxamine; Pyridoxal; Pyridoxine; Ubiquinone-8; D-ribose; Riboflavin; Salicin; D-glucitol; L-serine; Siroheme; sulfate; Spermidine; Succinate; Sucrose; Thiamin; Thymidine; Trehalose; L-tryptophan; L-tyrosine; uracil; L-valine; Xanthine; Zinc.

Genes: g.2649.peg.971, g.2649.peg.1155, g.2649.peg.197, g.2649.peg.1084, g.2649.peg.1651, g.2649.peg.208, g.2649.peg.1212, g.2649.peg.1147, g.2649.peg.1498, g.2649.peg.68, g.2649.peg.628, g.2649.peg.1380, g.2649.peg.250, g.2649.peg.1017, g.2649.peg.1535, g.2649.peg.1263, g.2649.peg.678, g.2649.peg.1060, g.2649.peg.400, g.2649.peg.1673, g.2649.peg.1444, g.2649.peg.943, g.2649.peg.1445, g.2649.peg.1486, g.2649.peg.937, g.2649.peg.1132, g.2649.peg.820, g.2649.peg.1202, g.2649.peg.434, g.2649.peg.1067, g.2649.peg.1358, g.2649.peg.327, g.2649.peg.1054, g.2649.peg.849, g.2649.peg.1182, g.2649.peg.1091, g.2649.peg.684, g.2649.peg.193, g.2649.peg.852, g.2649.peg.1328, g.2649.peg.1069, g.2649.peg.1530, g.2649.peg.431, g.2649.peg.1152, g.2649.peg.454, g.2649.peg.1210, g.2649.peg.1039, g.2649.peg.803, g.2649.peg.1367, g.2649.peg.1126, g.2649.peg.1510, g.2649.peg.355, g.2649.peg.1532, g.2649.peg.1014, g.2649.peg.811, g.2649.peg.1090, g.2649.peg.435, g.2649.peg.1377, g.2649.peg.568, g.2649.peg.876, g.2649.peg.70, g.2649.peg.574, g.2649.peg.1311, g.2649.peg.1503, g.2649.peg.300, g.2649.peg.1307, g.2649.peg.1637, g.2649.peg.1613, g.2649.peg.1265, g.2649.peg.805, g.2649.peg.1552, g.2649.peg.1554, g.2649.peg.278, g.2649.peg.953, g.2649.peg.1128, g.2649.peg.776, g.2649.peg.1110, g.2649.peg.1492, g.2649.peg.1138, g.2649.peg.349, g.2649.peg.1026, g.2649.peg.146, g.2649.peg.623, g.2649.peg.1658, g.2649.peg.1485, g.2649.peg.880, g.2649.peg.414, g.2649.peg.1300, g.2649.peg.1245, g.2649.peg.1349, g.2649.peg.1184, g.2649.peg.425, g.2649.peg.1599, g.2649.peg.1527, g.2649.peg.1664, g.2649.peg.1417, g.2649.peg.1215, g.2649.peg.1415, g.2649.peg.1533, g.2649.peg.1278, g.2649.peg.1593, g.2649.peg.1466, g.2649.peg.1046, g.2649.peg.1374, g.2649.peg.1517, g.2649.peg.1446, g.2649.peg.406, g.2649.peg.1474, g.2649.peg.1514, g.2649.peg.1524, g.2649.peg.1051, g.2649.peg.1342, g.2649.peg.555, g.2649.peg.445

Subsystem: Exchange/demand reaction